Moritella marina ATCC 15381 MP-1
================================

Carbohydrate-active enzymes of this genome, by CAZy family (locus or protein name [GenBank protein]).
Taxonomy ID: 1202962
Lineage: cellular organisms; Bacteria; Pseudomonadati; Pseudomonadota; Gammaproteobacteria; Alteromonadales; Moritellaceae; Moritella; Moritella marina
Glycoside Hydrolases (GH) in 26 proteins; GlycosylTransferases (GT) in 42 proteins; Polysaccharide Lyases (PL) in 2 proteins; Carbohydrate Esterases (CE) in 3 proteins; Auxiliary Activitys (AA) in 1 proteins; Carbohydrate-Binding Modules (CBM) in 9 proteins

GH1 (1): FR932_09460 [QFI38060.1]
GH2 (1): FR932_12585 (EbgA) [QFI38626.1]
GH3 (1): FR932_03320 (NagZ) [QFI36924.1]
GH4 (1): FR932_03540 [QFI36961.1]
GH8 (1): FR932_02555 [QFI36791.1]
GH18+CBM5 (1): FR932_15920 [QFI39231.1]
GH20 (1): FR932_06730 [QFI37553.1]
GH23 (6): FR932_07240 [QFI37653.1]; FR932_10500 [QFI38246.1]; FR932_11605 [QFI38444.1]; FR932_19605 [QFI39859.1]; FR932_11440 [QFI38420.1]; FR932_13695 (MltF) [QFI38831.1]
GH23+CBM50+CBM50+CBM50 (1): FR932_14325 [QFI38947.1]
GH63 (1): FR932_12180 [QFI38554.1]
GH73 (1): FR932_01340 (FlgJ) [QFI36567.1]
GH77 (1): FR932_02460 (MalQ) [QFI36773.1]
GH103 (2): FR932_06590 [QFI37525.1]; FR932_14690 (MltB) [QFI39011.1]
GHnc (4): FR932_18140 [QFI39597.1]; FR932_15020 [QFI39074.1]; FR932_14695 [QFI39012.1]; FR932_06325 (MltG) [QFI37475.1]
GT1 (3): FR932_09100 [QFI37996.1]; FR932_11210 [QFI38378.1]; FR932_11215 [QFI38379.1]
GT2 (9): FR932_09095 [QFI37995.1]; FR932_02565 (BcsA) [QFI36793.1]; FR932_03730 [QFI36999.1]; FR932_06375 [QFI37484.1]; FR932_06135 [QFI37440.1]; FR932_06165 [QFI37445.1]; FR932_21295 [QFI40156.1]; FR932_11515 [QFI38432.1]; FR932_09065 [QFI40249.1]
GT4 (10): FR932_11200 [QFI38376.1]; FR932_21180 [QFI40133.1]; FR932_06160 [QFI37444.1]; FR932_21300 [QFI40157.1]; FR932_16795 [QFI39372.1]; FR932_11205 [QFI38377.1]; FR932_10620 [QFI38267.1]; FR932_09105 [QFI37997.1]; FR932_11520 [QFI38433.1]; FR932_21185 [QFI40134.1]
GT5 (1): FR932_05715 [QFI37361.1]
GT9 (1): FR932_16950 [QFI39403.1]
GT19 (1): FR932_20840 (LpxB) [QFI40077.1]
GT25 (1): FR932_21290 [QFI40155.1]
GT28 (1): FR932_19220 (MurG) [QFI39791.1]
GT30 (1): FR932_16935 [QFI39400.1]
GT35 (2): FR932_05725 [QFI37363.1]; FR932_02455 [QFI36772.1]
GT51 (4): FR932_02430 (MtgA) [QFI36768.1]; FR932_00790 (MrcB) [QFI36459.1]; FR932_04695 (MrcB) [QFI37175.1]; FR932_19445 [QFI39836.1]
GT119 (2): FR932_14685 (RodA) [QFI39010.1]; FR932_19215 (FtsW) [QFI39790.1]
GT121 (4): FR932_21285 [QFI40154.1]; FR932_21195 [QFI40136.1]; FR932_18785 [QFI39708.1]; FR932_10725 [QFI38286.1]
GTnc (2): FR932_06145 [QFI37441.1]; FR932_21320 (PseG) [QFI40161.1]
PL14 (2): FR932_07110 [QFI37628.1]; FR932_07105 [QFI37627.1]
CE4 (1): FR932_11460 (PuuE) [QFI40273.1]
CE9 (1): FR932_12355 (NagA) [QFI38583.1]
CE11 (1): FR932_19250 (LpxC) [QFI39797.1]
AA10 (1): FR932_13065 [QFI38714.1]
CBM48+GH13 (3): FR932_02340 (GlgX) [QFI36752.1]; FR932_05730 (GlgB) [QFI37364.1]; FR932_02465 (GlgB) [QFI36774.1]
CBM50 (4): FR932_18355 [QFI39634.1]; FR932_15470 [QFI39153.1]; FR932_15685 [QFI39194.1]; FR932_00775 [QFI36456.1]